Organism: Amborella trichopoda
Source: MapMan bin assignment (PLAZA 5.0)

Genes assigned to this bin (4):
ATR0568G203, ATR0796G145, ATR0568G105, ATR0827G060

MapMan bin: Solute transport > channels > VIC superfamily > voltage-gated potassium cation channel (TPK/KCO)
Identifier: 24.3.2.3
Parent bin: Solute transport > channels > VIC superfamily
